Organism: Gallus gallus

Inferred computationally, by protein orthology, from the curated human pathway; names of forms and residue numbers follow that pathway's proteins.

Steps in order:

(1) SCF(SKP2) complex binds RUNX2
Inputs: SCF (SKP2) complex + RUNX2
Outputs: RUNX2:SCF(SKP2)
Compartment: nucleoplasm
Where:
  SCF (SKP2) complex = complex of SKP2, CUL1, RBX1, Ghost homologue of SKP1
  RUNX2:SCF(SKP2) = complex of SCF (SKP2) complex, RUNX2
Evidence (PubMed): 26778333, 26091038
Followed by: step 2

(2) SCF(SKP2) polyubiquitinates RUNX2
Inputs: RUNX2:SCF(SKP2) + 3 Ubiquitin
Outputs: SCF (SKP2) complex + PolyUb-RUNX2-P1
Compartment: nucleoplasm
Enzyme or catalyst: RUNX2:SCF(SKP2), ubiquitin protein ligase activity (active unit: SCF (SKP2) complex) (EC 2.3.2.-)
Where:
  Ubiquitin = any of UBA52(1-76), ubiquitin (RPS27A), RPS27A(1-76)
  PolyUb-RUNX2-P1: with ubiquitinylated lysine
Evidence (PubMed): 26778333, 26091038
Followed by: step 3

(3) 26S proteasome degrades PolyUb-RUNX2
Inputs: PolyUb-RUNX2-P1
Outputs: 3 Ubiquitin
Compartment: nucleoplasm
Enzyme or catalyst: 26S proteasome, endopeptidase activity
Where:
  26S proteasome = complex of 19S regulatory particle, 20S core particle
  19S regulatory particle = complex of 19S RP lid, 19S RP base
  19S RP lid = complex of 19S RP lid particle 2, PSMD8
  19S RP lid particle 2 = complex of 19S RP lid particle 3, 19S RP Lid Module 1
  19S RP lid particle 3 = complex of Ghost homologue of SEM1, PSMD6, PSMD3
  19S RP Lid Module 1 = complex of PSMD7:PSMD12:PSMD13:PSMD14, PSMD11
  PSMD7:PSMD12:PSMD13:PSMD14 = complex of PSMD7, PSMD13, PSMD14, PSMD12
  19S RP base = complex of PSMC4:PSMC5, PSMC2:PSMC1:PSMD2, PSMD1, PSMC3:PSMC6, ADRM1
  PSMC4:PSMC5 = complex of Ghost homologue of PSMC4, PSMC5
  PSMC2:PSMC1:PSMD2 = complex of PSMC2:PSMC1, PSMD2
  PSMC2:PSMC1 = complex of PSMC1, PSMC2 (RCJMB04_2j13)
  PSMC3:PSMC6 = complex of PSMC6, PSMC3
  20S core particle = complex of 2 20S CP outer ring, 2 20S CP inner ring
  20S CP outer ring = complex of PSMA3 (RCJMB04_6b22), PSMA7, PSMA1, PSMA2, PSMA5, Ghost homologue of PSMA4, PSMA6
  20S CP inner ring = complex of Ghost homologue of PSMB3, Ghost homologue of PSMB5, cpsmb7, PSMB4, Ghost homologue of PSMB6, Ghost homologue of PSMB2, PSMB1
Evidence (PubMed): 26778333, 26091038

(4) RUNX2 binds STUB1
Inputs: STUB1 + RUNX2
Outputs: RUNX2:STUB1
Compartment: cytosol
Where:
  RUNX2:STUB1 = complex of STUB1, RUNX2
Evidence (PubMed): 18541707
Followed by: step 5

(5) STUB1 polyubiquitinates RUNX2
Inputs: 3 ubiquitin + RUNX2:STUB1
Outputs: PolyUb-RUNX2-P1 + STUB1
Compartment: cytosol
Enzyme or catalyst: RUNX2:STUB1, ubiquitin protein ligase activity (active unit: STUB1) (EC 2.3.2.-)
Where:
  ubiquitin = any of UBA52(1-76), ubiquitin (RPS27A), RPS27A(1-76)
Evidence (PubMed): 18541707

Genes (32): ADRM1, CUL1, PSMA1, PSMA2, PSMA5, PSMA6, PSMA7, PSMB1, PSMB4, PSMC1, PSMC3, PSMC5, PSMC6, PSMD1, PSMD11, PSMD12, PSMD13, PSMD14, PSMD2, PSMD3, PSMD6, PSMD7, PSMD8, RBX1, RCJMB04_2j13, RCJMB04_6b22, RPS27A, RUNX2, SKP2, STUB1, UBA52, cpsmb7

Pathway: Regulation of RUNX2 expression and activity
Reactome R-GGA-8939902

Part of: Transcriptional regulation by RUNX2

Evidence (PubMed): 15030764, 22422618, 26778333, 16901655, 11857736, 10911365, 15703179, 10215629, 21931630, 12923053, 12738770, 18541707, 10572046, 12000792, 16728642, 12434156, 25260729, 23403054, 16751105, 16115867, 12434152